Pathway: Fatty acid biosynthesis - Adelges cooleyi (spruce gall adelgid)
KEGG pathway acoo00061
Organism: Adelges cooleyi (spruce gall adelgid) (Eukaryotes > Animals > Insects > other Insecta)
Derived from the reference map by orthology, which does not show that the pathway is active here.
Class: Metabolism > Lipid metabolism

Fatty acid biosynthesis, elongation (module M00083, complete in this genome)
Step 1: Acetyl-[acyl-carrier protein] + Malonyl-[acyl-carrier protein] => Acetoacetyl-[acp]. Acetyl-[acyl-carrier protein] + Malonyl-[acyl-carrier protein] <=> Acetoacetyl-[acp] + CO2 + Acyl-carrier protein (R04355, EC 2.3.1.179, 2.3.1.85). Catalysed by fatty acid synthase, animal type: 126834158, 126834160, 126834757, 126834891, 126834929, 126834984, 126834985, FASN3 (126836267), 126837977, 126840242, 126844550, 126844589; 3-oxoacyl-[acyl-carrier-protein] synthase II: 126843012.
Step 2: Acetoacetyl-[acp] <=> (3R)-3-Hydroxybutanoyl-[acyl-carrier protein]. (3R)-3-Hydroxybutanoyl-[acyl-carrier protein] + NADP+ <=> Acetoacetyl-[acp] + NADPH + H+ (R04533, EC 2.3.1.85). Catalysed by fatty acid synthase, animal type: 126834158, 126834160, 126834757, 126834891, 126834929, 126834984, 126834985, FASN3, 126837977, 126840242, 126844550, 126844589.
Step 3: (3R)-3-Hydroxybutanoyl-[acyl-carrier protein] <=> But-2-enoyl-[acyl-carrier protein]. (3R)-3-Hydroxybutanoyl-[acyl-carrier protein] <=> But-2-enoyl-[acyl-carrier protein] + H2O (R04428, EC 2.3.1.85). Catalysed by fatty acid synthase, animal type: 126834158, 126834160, 126834757, 126834891, 126834929, 126834984, 126834985, FASN3, 126837977, 126840242, 126844550, 126844589.
Step 4: But-2-enoyl-[acyl-carrier protein] <=> Butyryl-[acp]. Butyryl-[acp] + NADP+ <=> But-2-enoyl-[acyl-carrier protein] + NADPH + H+ (R04430, EC 2.3.1.85, 1.3.1.-). Catalysed by fatty acid synthase, animal type: 126834158, 126834160, 126834757, 126834891, 126834929, 126834984, 126834985, FASN3, 126837977, 126840242, 126844550, 126844589; mitochondrial enoyl-[acyl-carrier protein] reductase / trans-2-enoyl-CoA reductase: 126833773, 126845152.
Step 5: Butyryl-[acp] + Malonyl-[acyl-carrier protein] => 3-Oxohexanoyl-[acp]. Butyryl-[acp] + Malonyl-[acyl-carrier protein] <=> 3-Oxohexanoyl-[acp] + CO2 + Acyl-carrier protein (R04952, EC 2.3.1.179, 2.3.1.85). Catalysed by fatty acid synthase, animal type: 126834158, 126834160, 126834757, 126834891, 126834929, 126834984, 126834985, FASN3, 126837977, 126840242, 126844550, 126844589; 3-oxoacyl-[acyl-carrier-protein] synthase II: 126843012.
Step 6: 3-Oxohexanoyl-[acp] <=> (3R)-3-Hydroxyhexanoyl-[acyl-carrier protein]. (3R)-3-Hydroxyhexanoyl-[acyl-carrier protein] + NADP+ <=> 3-Oxohexanoyl-[acp] + NADPH + H+ (R04953, EC 2.3.1.85). Catalysed by fatty acid synthase, animal type: 126834158, 126834160, 126834757, 126834891, 126834929, 126834984, 126834985, FASN3, 126837977, 126840242, 126844550, 126844589.
Step 7: (3R)-3-Hydroxyhexanoyl-[acyl-carrier protein] <=> trans-Hex-2-enoyl-[acp]. (3R)-3-Hydroxyhexanoyl-[acyl-carrier protein] <=> trans-Hex-2-enoyl-[acp] + H2O (R04954, EC 2.3.1.85). Catalysed by fatty acid synthase, animal type: 126834158, 126834160, 126834757, 126834891, 126834929, 126834984, 126834985, FASN3, 126837977, 126840242, 126844550, 126844589.
Step 8: trans-Hex-2-enoyl-[acp] <=> Hexanoyl-[acp]. Hexanoyl-[acp] + NADP+ <=> trans-Hex-2-enoyl-[acp] + NADPH + H+ (R04956, EC 2.3.1.85, 1.3.1.-). Catalysed by fatty acid synthase, animal type: 126834158, 126834160, 126834757, 126834891, 126834929, 126834984, 126834985, FASN3, 126837977, 126840242, 126844550, 126844589; mitochondrial enoyl-[acyl-carrier protein] reductase / trans-2-enoyl-CoA reductase: 126833773, 126845152.
Step 9: Hexanoyl-[acp] + Malonyl-[acyl-carrier protein] => 3-Oxooctanoyl-[acp]. Hexanoyl-[acp] + Malonyl-[acyl-carrier protein] <=> 3-Oxooctanoyl-[acp] + CO2 + Acyl-carrier protein (R04957, EC 2.3.1.179, 2.3.1.85). Catalysed by fatty acid synthase, animal type: 126834158, 126834160, 126834757, 126834891, 126834929, 126834984, 126834985, FASN3, 126837977, 126840242, 126844550, 126844589; 3-oxoacyl-[acyl-carrier-protein] synthase II: 126843012.
Step 10: 3-Oxooctanoyl-[acp] <=> (3R)-3-Hydroxyoctanoyl-[acyl-carrier protein]. (3R)-3-Hydroxyoctanoyl-[acyl-carrier protein] + NADP+ <=> 3-Oxooctanoyl-[acp] + NADPH + H+ (R04536, EC 2.3.1.85). Catalysed by fatty acid synthase, animal type: 126834158, 126834160, 126834757, 126834891, 126834929, 126834984, 126834985, FASN3, 126837977, 126840242, 126844550, 126844589.
Step 11: (3R)-3-Hydroxyoctanoyl-[acyl-carrier protein] <=> trans-Oct-2-enoyl-[acp]. (3R)-3-Hydroxyoctanoyl-[acyl-carrier protein] <=> trans-Oct-2-enoyl-[acp] + H2O (R04537, EC 2.3.1.85). Catalysed by fatty acid synthase, animal type: 126834158, 126834160, 126834757, 126834891, 126834929, 126834984, 126834985, FASN3, 126837977, 126840242, 126844550, 126844589.
Step 12: trans-Oct-2-enoyl-[acp] <=> Octanoyl-[acp]. Octanoyl-[acp] + NADP+ <=> trans-Oct-2-enoyl-[acp] + NADPH + H+ (R04959, EC 2.3.1.85, 1.3.1.-). Catalysed by fatty acid synthase, animal type: 126834158, 126834160, 126834757, 126834891, 126834929, 126834984, 126834985, FASN3, 126837977, 126840242, 126844550, 126844589; mitochondrial enoyl-[acyl-carrier protein] reductase / trans-2-enoyl-CoA reductase: 126833773, 126845152.
Step 13: Octanoyl-[acp] + Malonyl-[acyl-carrier protein] => 3-Oxodecanoyl-[acp]. Octanoyl-[acp] + Malonyl-[acyl-carrier protein] <=> 3-Oxodecanoyl-[acp] + CO2 + Acyl-carrier protein (R04960, EC 2.3.1.179, 2.3.1.85). Catalysed by fatty acid synthase, animal type: 126834158, 126834160, 126834757, 126834891, 126834929, 126834984, 126834985, FASN3, 126837977, 126840242, 126844550, 126844589; 3-oxoacyl-[acyl-carrier-protein] synthase II: 126843012.
Step 14: 3-Oxodecanoyl-[acp] <=> (3R)-3-Hydroxydecanoyl-[acyl-carrier protein]. (3R)-3-Hydroxydecanoyl-[acyl-carrier protein] + NADP+ <=> 3-Oxodecanoyl-[acp] + NADPH (R04534, EC 2.3.1.85). Catalysed by fatty acid synthase, animal type: 126834158, 126834160, 126834757, 126834891, 126834929, 126834984, 126834985, FASN3, 126837977, 126840242, 126844550, 126844589.
Step 15: (3R)-3-Hydroxydecanoyl-[acyl-carrier protein] <=> trans-Dec-2-enoyl-[acp]. (3R)-3-Hydroxydecanoyl-[acyl-carrier protein] <=> trans-Dec-2-enoyl-[acp] + H2O (R04535, EC 2.3.1.85). Catalysed by fatty acid synthase, animal type: 126834158, 126834160, 126834757, 126834891, 126834929, 126834984, 126834985, FASN3, 126837977, 126840242, 126844550, 126844589.
Step 16: trans-Dec-2-enoyl-[acp] <=> Decanoyl-[acp]. Decanoyl-[acp] + NADP+ <=> trans-Dec-2-enoyl-[acp] + NADPH + H+ (R04962, EC 2.3.1.85, 1.3.1.-). Catalysed by fatty acid synthase, animal type: 126834158, 126834160, 126834757, 126834891, 126834929, 126834984, 126834985, FASN3, 126837977, 126840242, 126844550, 126844589; mitochondrial enoyl-[acyl-carrier protein] reductase / trans-2-enoyl-CoA reductase: 126833773, 126845152.
Step 17: Decanoyl-[acp] + Malonyl-[acyl-carrier protein] => 3-Oxododecanoyl-[acp]. Decanoyl-[acp] + Malonyl-[acyl-carrier protein] <=> 3-Oxododecanoyl-[acp] + CO2 + Acyl-carrier protein (R04963, EC 2.3.1.179, 2.3.1.85). Catalysed by fatty acid synthase, animal type: 126834158, 126834160, 126834757, 126834891, 126834929, 126834984, 126834985, FASN3, 126837977, 126840242, 126844550, 126844589; 3-oxoacyl-[acyl-carrier-protein] synthase II: 126843012.
Step 18: 3-Oxododecanoyl-[acp] <=> (3R)-3-Hydroxydodecanoyl-[acyl-carrier protein]. (3R)-3-Hydroxydodecanoyl-[acyl-carrier protein] + NADP+ <=> 3-Oxododecanoyl-[acp] + NADPH + H+ (R04964, EC 2.3.1.85). Catalysed by fatty acid synthase, animal type: 126834158, 126834160, 126834757, 126834891, 126834929, 126834984, 126834985, FASN3, 126837977, 126840242, 126844550, 126844589.
Step 19: (3R)-3-Hydroxydodecanoyl-[acyl-carrier protein] <=> trans-Dodec-2-enoyl-[acp]. (3R)-3-Hydroxydodecanoyl-[acyl-carrier protein] <=> trans-Dodec-2-enoyl-[acp] + H2O (R04965, EC 2.3.1.85). Catalysed by fatty acid synthase, animal type: 126834158, 126834160, 126834757, 126834891, 126834929, 126834984, 126834985, FASN3, 126837977, 126840242, 126844550, 126844589.
Step 20: trans-Dodec-2-enoyl-[acp] <=> Dodecanoyl-[acyl-carrier protein]. Dodecanoyl-[acyl-carrier protein] + NADP+ <=> trans-Dodec-2-enoyl-[acp] + NADPH + H+ (R04725, EC 2.3.1.85, 1.3.1.-). Catalysed by fatty acid synthase, animal type: 126834158, 126834160, 126834757, 126834891, 126834929, 126834984, 126834985, FASN3, 126837977, 126840242, 126844550, 126844589; mitochondrial enoyl-[acyl-carrier protein] reductase / trans-2-enoyl-CoA reductase: 126833773, 126845152.
Step 21: Dodecanoyl-[acyl-carrier protein] + Malonyl-[acyl-carrier protein] => 3-Oxotetradecanoyl-[acp]. Dodecanoyl-[acyl-carrier protein] + Malonyl-[acyl-carrier protein] <=> 3-Oxotetradecanoyl-[acp] + CO2 + Acyl-carrier protein (R04726, EC 2.3.1.179, 2.3.1.85). Catalysed by fatty acid synthase, animal type: 126834158, 126834160, 126834757, 126834891, 126834929, 126834984, 126834985, FASN3, 126837977, 126840242, 126844550, 126844589; 3-oxoacyl-[acyl-carrier-protein] synthase II: 126843012.
Step 22: 3-Oxotetradecanoyl-[acp] <=> (3R)-3-Hydroxytetradecanoyl-[acyl-carrier protein]. (3R)-3-Hydroxytetradecanoyl-[acyl-carrier protein] + NADP+ <=> 3-Oxotetradecanoyl-[acp] + NADPH + H+ (R04566, EC 2.3.1.85). Catalysed by fatty acid synthase, animal type: 126834158, 126834160, 126834757, 126834891, 126834929, 126834984, 126834985, FASN3, 126837977, 126840242, 126844550, 126844589.
Step 23: (3R)-3-Hydroxytetradecanoyl-[acyl-carrier protein] <=> trans-Tetradec-2-enoyl-[acp]. (3R)-3-Hydroxytetradecanoyl-[acyl-carrier protein] <=> trans-Tetradec-2-enoyl-[acp] + H2O (R04568, EC 2.3.1.85). Catalysed by fatty acid synthase, animal type: 126834158, 126834160, 126834757, 126834891, 126834929, 126834984, 126834985, FASN3, 126837977, 126840242, 126844550, 126844589.
Step 24: trans-Tetradec-2-enoyl-[acp] <=> Tetradecanoyl-[acp]. Tetradecanoyl-[acp] + NADP+ <=> trans-Tetradec-2-enoyl-[acp] + NADPH + H+ (R04967, EC 2.3.1.85, 1.3.1.-). Catalysed by fatty acid synthase, animal type: 126834158, 126834160, 126834757, 126834891, 126834929, 126834984, 126834985, FASN3, 126837977, 126840242, 126844550, 126844589; mitochondrial enoyl-[acyl-carrier protein] reductase / trans-2-enoyl-CoA reductase: 126833773, 126845152.
Step 25: Tetradecanoyl-[acp] + Malonyl-[acyl-carrier protein] => 3-Oxohexadecanoyl-[acp]. Tetradecanoyl-[acp] + Malonyl-[acyl-carrier protein] <=> 3-Oxohexadecanoyl-[acp] + CO2 + Acyl-carrier protein (R04968, EC 2.3.1.179, 2.3.1.85). Catalysed by fatty acid synthase, animal type: 126834158, 126834160, 126834757, 126834891, 126834929, 126834984, 126834985, FASN3, 126837977, 126840242, 126844550, 126844589; 3-oxoacyl-[acyl-carrier-protein] synthase II: 126843012.
Step 26: 3-Oxohexadecanoyl-[acp] <=> (3R)-3-Hydroxypalmitoyl-[acyl-carrier protein]. (3R)-3-Hydroxypalmitoyl-[acyl-carrier protein] + NADP+ <=> 3-Oxohexadecanoyl-[acp] + NADPH + H+ (R04543, EC 2.3.1.85). Catalysed by fatty acid synthase, animal type: 126834158, 126834160, 126834757, 126834891, 126834929, 126834984, 126834985, FASN3, 126837977, 126840242, 126844550, 126844589.
Step 27: (3R)-3-Hydroxypalmitoyl-[acyl-carrier protein] <=> trans-Hexadec-2-enoyl-[acp]. (3R)-3-Hydroxypalmitoyl-[acyl-carrier protein] <=> trans-Hexadec-2-enoyl-[acp] + H2O (R04544, EC 2.3.1.85). Catalysed by fatty acid synthase, animal type: 126834158, 126834160, 126834757, 126834891, 126834929, 126834984, 126834985, FASN3, 126837977, 126840242, 126844550, 126844589.
Step 28: trans-Hexadec-2-enoyl-[acp] <=> Hexadecanoyl-[acp]. Hexadecanoyl-[acp] + NADP+ <=> trans-Hexadec-2-enoyl-[acp] + NADPH + H+ (R04970, EC 2.3.1.85, 1.3.1.-). Catalysed by fatty acid synthase, animal type: 126834158, 126834160, 126834757, 126834891, 126834929, 126834984, 126834985, FASN3, 126837977, 126840242, 126844550, 126844589; mitochondrial enoyl-[acyl-carrier protein] reductase / trans-2-enoyl-CoA reductase: 126833773, 126845152.

Fatty acid biosynthesis, initiation (module M00082, complete in this genome)
Step 1: Acetyl-CoA <=> Malonyl-CoA. ATP + Acetyl-CoA + HCO3- <=> ADP + Orthophosphate + Malonyl-CoA (R00742, EC 6.4.1.2). Catalysed by acetyl-CoA carboxylase / biotin carboxylase 1: ACC (126836545).
Step 2: Malonyl-CoA => Malonyl-[acyl-carrier protein]. Malonyl-CoA + Acyl-carrier protein <=> CoA + Malonyl-[acyl-carrier protein] (R01626, EC 2.3.1.39, 2.3.1.85). Catalysed by [acyl-carrier-protein] S-malonyltransferase: beg (126834406); fatty acid synthase, animal type: 126834158, 126834160, 126834757, 126834891, 126834929, 126834984, 126834985, FASN3, 126837977, 126840242, 126844550, 126844589.
Step 3: From the substrate of step 1: Acetyl-CoA => Acetyl-[acyl-carrier protein]. Acetyl-CoA + Acyl-carrier protein <=> CoA + Acetyl-[acyl-carrier protein] (R01624, EC 2.3.1.85). Catalysed by fatty acid synthase, animal type: 126834158, 126834160, 126834757, 126834891, 126834929, 126834984, 126834985, FASN3, 126837977, 126840242, 126844550, 126844589.
Step 4: Acetyl-[acyl-carrier protein] + Malonyl-[acyl-carrier protein] => Acetoacetyl-[acp]. Reaction R04355 (126834158, 126834160, 126834757, 126834891, 126834929, 126834984, 126834985, FASN3, 126837977, 126840242, 126844550, 126844589, 126843012), as in step 1 of module M00083.

Further reactions
  Hexadecanoic acid => Palmitoyl-CoA. ATP + Hexadecanoic acid + CoA <=> AMP + Palmitoyl-CoA + Diphosphate (R01280, EC 6.2.1.3). Catalysed by long-chain-fatty-acid---CoA ligase: 126835811, 126844493, 126847676; long-chain-fatty-acid---CoA ligase: bgm (126840244).
  Acyl-[acyl-carrier protein] + Malonyl-[acyl-carrier protein] => 3-Oxoacyl-[acyl-carrier protein]. Acyl-[acyl-carrier protein] + Malonyl-[acyl-carrier protein] <=> 3-Oxoacyl-[acyl-carrier protein] + CO2 + Acyl-carrier protein (R02768, EC 2.3.1.179). Catalysed by 3-oxoacyl-[acyl-carrier-protein] synthase II: 126843012.
  trans-2,3-Dehydroacyl-[acyl-carrier protein] <=> Acyl-[acyl-carrier protein]. Acyl-[acyl-carrier protein] + NADP+ <=> trans-2,3-Dehydroacyl-[acyl-carrier protein] + NADPH + H+ (R01404, EC 1.3.1.-). Catalysed by fatty acid synthase, animal type: 126834158, 126834160, 126834757, 126834891, 126834929, 126834984, 126834985, FASN3, 126837977, 126840242, 126844550, 126844589; mitochondrial enoyl-[acyl-carrier protein] reductase / trans-2-enoyl-CoA reductase: 126833773, 126845152.
  Hexadecanoyl-[acp] + Malonyl-[acyl-carrier protein] => 3-Oxostearoyl-[acp]. Hexadecanoyl-[acp] + Malonyl-[acyl-carrier protein] <=> 3-Oxostearoyl-[acp] + Acyl-carrier protein + CO2 (R07762, EC 2.3.1.179). Catalysed by 3-oxoacyl-[acyl-carrier-protein] synthase II: 126843012.
  Tetradecanoyl-[acp] => Tetradecanoic acid. Tetradecanoyl-[acp] + H2O <=> Acyl-carrier protein + Tetradecanoic acid (R08159, EC 3.1.2.14). Catalysed by fatty acid synthase, animal type: 126834158, 126834160, 126834757, 126834891, 126834929, 126834984, 126834985, FASN3, 126837977, 126840242, 126844550, 126844589.
  Hexadecanoyl-[acp] => Hexadecanoic acid. Hexadecanoyl-[acp] + H2O <=> Acyl-carrier protein + Hexadecanoic acid (R01706, EC 2.3.1.85). Catalysed by fatty acid synthase, animal type: 126834158, 126834160, 126834757, 126834891, 126834929, 126834984, 126834985, FASN3, 126837977, 126840242, 126844550, 126844589.
  Malonyl-CoA + Acetyl-CoA => Long-chain fatty acid. Acetyl-CoA + n Malonyl-CoA + 2n NADPH + 2n H+ <=> Long-chain fatty acid + n CO2 + 2n NADP+ + (n+1) CoA + n H2O (R05188, EC 2.3.1.85). Catalysed by fatty acid synthase, animal type: 126834158, 126834160, 126834757, 126834891, 126834929, 126834984, 126834985, FASN3, 126837977, 126840242, 126844550, 126844589.
  Long-chain fatty acid => Long-chain acyl-CoA. ATP + Long-chain fatty acid + CoA <=> AMP + Diphosphate + Long-chain acyl-CoA (R00390, EC 6.2.1.3). Catalysed by long-chain-fatty-acid---CoA ligase: 126835811, 126844493, 126847676; long-chain-fatty-acid---CoA ligase: bgm.
  Malonate => Malonyl-CoA. ATP + Malonate + CoA <=> AMP + Diphosphate + Malonyl-CoA (R12300, EC 6.2.1.76, 6.2.1.-). Catalysed by malonyl-CoA/methylmalonyl-CoA synthetase: Acsf3 (126841762).

Other genes on the map
  126834542: estradiol 17-beta-dehydrogenase 8 [K13370; EC 1.1.1.62, 1.1.1.239]

Modules complete in this genome
  beta-Oxidation, acyl-CoA synthesis (M00086)
  Fatty acid biosynthesis, initiation (M00082)
  Fatty acid biosynthesis, elongation (M00083)
